4-amino-4-deoxy-beta-L-arabinose-lipid A biosynthesis in Duffyella gerundensis

Class: Lipopolysaccharide metabolism. Proteins placed by automatic annotation (unreviewed entries).

Other members. Genes: arnT (EM595_p0070, A0A0U5L4Q5)
